TNFR1-induced proapoptotic signaling

Organism: Canis familiaris
Source: Reactome R-CFA-5357786; GO: death-inducing signaling complex assembly (GO:0071550)

Inferred computationally, by protein orthology, from the curated human pathway; names of forms and residue numbers follow that pathway's proteins.

Part of: TNF signaling

Evidence (PubMed): 12505355, 14644197, 12887920, 16987412, 11717445, 9765224, 12752666, 9933632, 15357952

Steps:

Reaction 1: TRADD:TRAF2:RIP1 dissociates from TNF-α:TNFR1
Inputs: TNF-α:TNFR1:TRADD:RIPK1:TRAF2 [plasma membrane]
Outputs: TRAF2:TRADD:RIPK1 [cytosol] + TNF-α trimer:TNFR1 trimer [plasma membrane]
Inhibitors (-): TNF-α:TNFR1:TRADD:polyUb-RIPK1:TRAF2:MIB2 [plasma membrane] | TNF-alpha:TNFR1:TRADD:p-T189,K63,M1polyUb-RIPK1:BIRC2,3,4:LUBAC:SPATA2:CYLD:TBK1,IKBKE [plasma membrane]
Where:
  TNF-α:TNFR1:TRADD:RIPK1:TRAF2 = complex of 3 TRADD, RIPK1, 3 TRAF2, TNF-α trimer:TNFR1 trimer
  TNF-α trimer:TNFR1 trimer = any of TNF-α:TNFR1, soluble TNF-α:TNFR1
  TNF-α:TNFR1 = complex of TNF(1-233) trimer, 3 TNFRSF1A(30-45)
  TNF(1-233) trimer = complex of 3 TNF(1-233)
  soluble TNF-α:TNFR1 = complex of 3 TNFRSF1A(30-45), TNF-α trimer, soluble form
  TNF-α trimer, soluble form = complex of 3 TNF(77-233)
  TRAF2:TRADD:RIPK1 = complex of 3 TRADD, RIPK1, 3 TRAF2
  TNF-α:TNFR1:TRADD:polyUb-RIPK1:TRAF2:MIB2 = complex of MIB2, 3 TRADD, polyUb-K377,K604,K634-RIPK1, 3 TRAF2, TNF-α trimer:TNFR1 trimer
  polyUb-K377,K604,K634-RIPK1: with ubiquitinylated lysine at 377, ubiquitinylated lysine at 604, ubiquitinylated lysine at 634
  TNF-alpha:TNFR1:TRADD:p-T189,K63,M1polyUb-RIPK1:BIRC2,3,4:LUBAC:SPATA2:CYLD:TBK1,IKBKE = complex of 3 TRADD, CYLD:SPATA2:LUBAC, phospho-RIPK1 {ubiquitinylated lysine at 377, ubiquitinylated lysine at 627, O-phospho-L-threonine at 189}, 3 TRAF2, activated TBK1, IKBKE homodimers, TNF-α trimer:TNFR1 trimer, BIRC2,3,4
  CYLD:SPATA2:LUBAC = complex of 2 LUBAC, 2 SPATA2, 2 CYLD
  LUBAC = complex of RNF31 (IRF9), RBCK1, SHARPIN
  activated TBK1, IKBKE homodimers = any of p-S172-IKBKE:p-S172-IKBKE, p-S172-TBK1:p-S172-TBK1
  p-S172-IKBKE:p-S172-IKBKE = complex of 2 p-S172-IKBKE
  p-S172-IKBKE: with O-phospho-L-serine at 172
  p-S172-TBK1:p-S172-TBK1 = complex of 2 phospho-TBK1 {O-phospho-L-serine at 172}
  BIRC2,3,4 = any of BIRC2, BIRC3, BIRC4
Evidence (PubMed): 12887920, 12721308
Follows, from another pathway: TNF:TNFR1 binds TRADD, TRAF2 and RIPK1 (in TNF signaling)
Leads on, in another pathway, to: ULK1 phosphorylates RIPK1 at S357 (in Regulation of TNFR1 signaling)

Members (16): BIRC2, BIRC3, BIRC4, CYLD, IKBKE, IRF9, MIB2, RBCK1, RIPK1, SHARPIN, SPATA2, TBK1, TNF, TNFRSF1A, TRADD, TRAF2